Biosynthesis of EPA-derived SPMs

Organism: Caenorhabditis elegans
Source: Reactome R-CEL-9018679; GO: long-chain fatty acid biosynthetic process (GO:0042759)

Inferred computationally, by protein orthology, from the curated human pathway; names of forms and residue numbers follow that pathway's proteins.

References, PMID: 19050288, 21766791, 26393581, 11034610, 12391014, 28694914

Parent pathway: Biosynthesis of specialized proresolving mediators (SPMs)
Child pathways:
- Biosynthesis of E-series 18(R)-resolvins
- Biosynthesis of E-series 18(S)-resolvins

Genes (sub-pathways included) (2): gpx-7, ltah-1.1